Myo-inositol biosynthesis in Chenopodium quinoa

Class: Polyol metabolism. Proteins placed by automatic annotation (unreviewed entries).

Sub-pathway: myo-inositol from D-glucose 6-phosphate
Step 1 of 2: inositol-3-phosphate synthase (EC 5.5.1.4). Genes: AUR62002031 (A0A803KSM3), LOC110682186 (A0A803KXK8)
  D-glucose 6-phosphate = 1D-myo-inositol 3-phosphate [RHEA:10716]
Step 2 of 2: inositol-phosphate phosphatase (EC 3.1.3.25). Genes: AUR62021842 (A0A803M1L0), LOC110726088 (A0A803MXJ2)
  a myo-inositol phosphate + H2O = myo-inositol + phosphate [RHEA:24056]
